Urea degradation in Aspergillus piperis CBS 112811

Class: Nitrogen metabolism. Proteins placed by automatic annotation (unreviewed entries).

Sub-pathway: CO(2) and NH(3) from urea (urease route)
Step 1 of 1: urease (EC 3.5.1.5). Genes: BO85DRAFT_519271 (A0A8G1VQ42)
  urea + 2 H2O + H(+) = hydrogencarbonate + 2 NH4(+) [RHEA:20557]
